Clusters of the STRING functional association network
Organism: Capsicum annuum

1,3-beta-D-glucan synthase complex: T459_32926, T459_08256, T459_08255, T459_01604, T459_01605
1,3-beta-glucan synthase subunit FKS1, and Calcium/phospholipid-binding: T459_14291, T459_15024, T459_05644, T459_01607, T459_03015
Mixed, incl. Transcription factor, GATA, plant, and BTB/POZ and TAZ domain-containing protein 1/2/3/4/5: T459_21944, T459_03292, T459_10247, T459_14777, T459_10938, T459_06602
Zinc finger binding to DNA consensus sequence [AT]GATA[AG], and GATA transcription factor 26/27: T459_31384, T459_15438, T459_34842, T459_33873, T459_33672, T459_31948, T459_31707, T459_28767, T459_24322, T459_18187, T459_15439
Zinc finger binding to DNA consensus sequence [AT]GATA[AG]: T459_31384, T459_15438, T459_34842, T459_31948, T459_18187
DnaJ homolog subfamily A member 1/2-like, and Hsp90 protein: T459_28216, T459_16728, T459_14656, T459_12796, T459_02949
Na+/H+ exchanger, and Tetrapeptide transporter, OPT1/isp4: T459_12846, T459_33572, T459_32910, T459_04392, T459_00686
CRAL-TRIO lipid binding domain, and Sey1/RHD3-like, three-helix bundle domain: T459_21216, T459_00608, T459_21217, T459_32703, T459_23260, T459_29014, T459_30962, T459_06125, T459_08076, T459_13449, T459_13253, T459_12624, T459_13567, T459_15227, T459_33986, T459_33417, T459_33183, T459_30547, T459_23259, T459_24310, T459_19135, T459_19311, T459_14188, T459_15465, T459_08120, T459_10667, T459_05151, T459_06324, T459_00591
CRAL-TRIO lipid binding domain: T459_21216, T459_21217, T459_32703, T459_23260, T459_29014, T459_06125, T459_08076, T459_13449, T459_13567, T459_33417, T459_23259, T459_19135, T459_15465, T459_10667, T459_05151
CRAL-TRIO lipid binding domain: T459_21216, T459_21217, T459_29014, T459_13567, T459_33417, T459_23259, T459_19135, T459_15465, T459_10667, T459_05151
CRAL-TRIO lipid binding domain: T459_21217, T459_13567, T459_33417, T459_23259, T459_05151
Mixed, incl. Sey1/RHD3-like, three-helix bundle domain, and Rit1 N-terminal domain: T459_13253, T459_33986, T459_30547, T459_24310, T459_19311, T459_08120, T459_06324
Mixed, incl. Zinc-ribbon, and SGNH hydrolase-type esterase domain: T459_22537, T459_31035, T459_20824, T459_20825, T459_10594, T459_09916, T459_09705, T459_34374, T459_34667, T459_17692, T459_14848, T459_16382, T459_18586, T459_17777, T459_31720, T459_34859, T459_34375, T459_29577, T459_31386, T459_28395, T459_28493, T459_25489, T459_21931, T459_16794, T459_17773, T459_08254, T459_09917, T459_10260, T459_11046, T459_07087, T459_02408, T459_02478, T459_02959, MF3
Mostly uncharacterized, incl. SGNH hydrolase-type esterase domain, and Zinc-ribbon: T459_22537, T459_31035, T459_10594, T459_09916, T459_09705, T459_34374, T459_34667, T459_17692, T459_16382, T459_17777, T459_31720, T459_34859, T459_34375, T459_29577, T459_28493, T459_25489, T459_21931, T459_17773, T459_08254, T459_09917, T459_10260, T459_11046, T459_07087, T459_02408, T459_02478, MF3
Mixed, incl. SGNH hydrolase-type esterase domain, and Zinc-ribbon: T459_22537, T459_31035, T459_10594, T459_09705, T459_34667, T459_17692, T459_16382, T459_17777, T459_31720, T459_29577, T459_28493, T459_25489, T459_21931, T459_17773, T459_08254, T459_10260, T459_11046, T459_07087, T459_02408, T459_02478, MF3
Mixed, incl. SGNH hydrolase-type esterase domain, and Zinc-ribbon: T459_22537, T459_09705, T459_34667, T459_17692, T459_17777, T459_29577, T459_28493, T459_21931, T459_17773, T459_08254, T459_10260, T459_11046, T459_07087, T459_02408, MF3
Mixed, incl. SGNH hydrolase-type esterase domain, and Short-chain carboxylesterase activity: T459_17777, T459_29577, T459_21931, T459_08254, T459_07087, MF3
Mixed, incl. Zinc-ribbon, and Protein of unknown function (DUF3675): T459_22537, T459_09705, T459_17692, T459_28493, T459_10260
Mixed, incl. Phagocytic vesicle, and La domain containing protein: T459_31035, T459_10594, T459_16382, T459_31720, T459_25489, T459_02478
Mixed, incl. Zinc-ribbon, and Lecithin:cholesterol acyltransferase: T459_20824, T459_20825, T459_14848, T459_18586, T459_31386, T459_28395, T459_16794, T459_02959
Ancient conserved domain protein family, and Molybdate transporter 1/2: T459_02995, T459_31361, T459_13260, T459_32119, T459_34027, T459_27431, T459_28234, T459_25726, T459_25966, T459_23282, T459_19206, T459_19177, T459_19827, T459_20212, T459_20215, T459_17251, T459_11684, T459_11899, T459_02101
Mixed, incl. Ancient conserved domain protein family, and Molybdate transporter 1/2: T459_02995, T459_31361, T459_32119, T459_34027, T459_27431, T459_28234, T459_25726, T459_25966, T459_23282, T459_19827, T459_20212
Molybdate transporter 1/2, and WAT1-related protein: T459_02995, T459_31361, T459_34027, T459_28234, T459_25966
CNNM, transmembrane domain, and Organic solute transporter Ostalpha: T459_19206, T459_17251, T459_11684, T459_11899, T459_02101
Mixed, incl. Patatin-like phospholipase domain, and Thaumatin family: PLP1, T459_32121, T459_01133, T459_01134, T459_28171, T459_10725, T459_04507, T459_04687, T459_05516, T459_10405, T459_00361, T459_00617, T459_13096, T459_07588, T459_13406, T459_16828, T459_34840, T459_32765, T459_32685, T459_31621, T459_29501, CCH, T459_30623, T459_30806, T459_26439, T459_23320, T459_18938, T459_18506, T459_15490, T459_15605, T459_11460, T459_12127, T459_12545, T459_11016, T459_04612, T459_06215, T459_06297, T459_06405, T459_00362, T459_03501, T459_03686, T459_04015, MBL1
Patatin-like phospholipase domain, and Thaumatin family: PLP1, T459_32121, T459_01133, T459_01134, T459_28171, T459_10725, T459_04687, T459_00361, T459_13096, T459_13406, T459_34840, T459_32765, T459_30623, T459_26439, T459_23320, T459_18506, T459_15605, T459_04612, T459_06215, T459_06405, T459_00362, T459_03501, T459_03686
Patatin-like phospholipase domain, and Napin/ 2S seed storage protein/Conglutin: T459_01133, T459_01134, T459_00361, T459_26439, T459_23320, T459_18506, T459_15605, T459_06405, T459_00362, T459_03686
Patatin-like phospholipase domain: T459_26439, T459_23320, T459_18506, T459_06405, T459_03686
Thaumatin family, and Patatin-like phospholipase: T459_28171, T459_10725, T459_04687, T459_13406, T459_30623, T459_04612, T459_06215
Mixed, incl. Serine incorporator (Serinc), and Response to sodium phosphate: T459_04507, T459_05516, T459_10405, T459_07588, T459_16828, T459_32685, T459_31621, CCH, T459_30806, T459_18938, T459_15490, T459_11460, T459_12127, T459_12545, T459_11016, T459_06297, T459_04015, MBL1
Mixed, incl. Serine incorporator (Serinc), and Response to sodium phosphate: T459_04507, T459_05516, T459_10405, T459_07588, T459_16828, T459_30806, T459_12127, T459_12545, T459_11016, T459_06297, MBL1
Mixed, incl. Serine incorporator (Serinc), and Response to sodium phosphate: T459_04507, T459_05516, T459_10405, T459_16828, T459_30806, T459_12127
rDNA binding, and Heavy metal binding protein HIPP-like: T459_32685, T459_31621, CCH, T459_18938, T459_15490
Plant self-incompatibility S1, and GATA transcription factor 18/19/20: T459_06339, T459_34890, T459_33290, T459_31997, T459_29143, T459_31551, T459_28495, T459_28496, T459_25648, T459_26303, T459_26302, T459_26305, T459_23027, T459_23576, T459_18937, T459_20110, T459_16175, T459_13653, T459_14256, T459_15231, T459_15220, T459_07392, T459_07393, T459_07725, T459_09345, T459_09403, T459_09757, T459_10109, T459_05600, T459_06345, T459_00812
Plant self-incompatibility S1, and GATA transcription factor 18/19/20: T459_06339, T459_34890, T459_31997, T459_29143, T459_31551, T459_28495, T459_28496, T459_26303, T459_26302, T459_26305, T459_23576, T459_18937, T459_20110, T459_16175, T459_13653, T459_15231, T459_15220, T459_07392, T459_07393, T459_07725, T459_09403, T459_09757, T459_10109, T459_05600, T459_06345, T459_00812
Plant self-incompatibility S1, and GATA transcription factor 18/19/20: T459_06339, T459_31997, T459_29143, T459_31551, T459_28495, T459_28496, T459_26303, T459_26302, T459_26305, T459_18937, T459_20110, T459_13653, T459_15220, T459_07392, T459_07725, T459_09403, T459_09757, T459_10109, T459_05600, T459_06345, T459_00812
Mixed, incl. GATA transcription factor 18/19/20, and Plant self-incompatibility S1: T459_06339, T459_31997, T459_31551, T459_28495, T459_28496, T459_26303, T459_26305, T459_18937, T459_20110, T459_13653, T459_07725, T459_09403, T459_09757, T459_10109, T459_05600, T459_06345
Mixed, incl. GATA transcription factor 18/19/20, and Pectinesterase inhibitor, plant: T459_06339, T459_31997, T459_31551, T459_20110, T459_13653, T459_07725, T459_09403, T459_09757, T459_10109, T459_05600, T459_06345
Mixed, incl. Protein DMP, and Protein of unknown function DUF677: T459_31997, T459_20110, T459_13653, T459_09403, T459_05600
Mostly uncharacterized, incl. Protein C2-DOMAIN ABA-RELATED, and Thermonuclease active site: T459_28485, T459_17575, T459_10720, T459_11429, T459_35733, T459_33836, T459_29329, T459_27728, T459_25179, T459_19306, T459_16257, T459_16789, T459_11296, T459_00155, T459_00331, T459_00868, T459_03387, T459_03388
